Betaine biosynthesis via choline pathway in Arthrobacter globiformis NBRC 12137

Class: Amine and polyamine biosynthesis. Proteins placed by automatic annotation (unreviewed entries).

Sub-pathway: betaine aldehyde from choline (cytochrome c reductase route)
Step 1 of 1: choline dehydrogenase (EC 1.1.99.1). Genes: betA (ARGLB_073_00040, H0QNT5)
  choline + A = betaine aldehyde + AH2 [RHEA:17433]
